AGORA2 Bacillus rubiinfantis mt2: Tetrahydrobiopterin metabolism
Organism: Bacillus rubiinfantis mt2
3 reactions and 2 genes.

reaction | equation | compartment | EC | gene rule | PMID
6, 7-Dihydropteridine Reductase | 6,7-dihydrobiopterin + H+ + NADH -> NAD+ + 5,6,7,8-tetrahydrobiopterin | cytosol | 1.5.1.34 | BN1069_RS02625 | -
GTP Cyclohydrolase I | GTP + H2O -> 7,8-dihydroneopterin 3-triphosphate(4-) + Formate + H+ | cytosol | 3.5.4.16 | BN1069_RS09185 | -
NADPH:6, 7-Dihydropteridine Oxidoreductase Ec:1.5.1.34 | 6,7-dihydrobiopterin + H+ + NADPH -> NADP+ + 5,6,7,8-tetrahydrobiopterin | cytosol | - | BN1069_RS02625 | -

Genes: BN1069_RS02625, BN1069_RS09185